Organism: Genlisea aurea
Source: PlantRegMap
Method: promoter scan with the factor's binding motif, no further support

Genes with the motif in their promoter (126):
M569_17029 M569_09571 M569_02097 M569_03696 M569_14742 M569_01715 M569_00824 M569_05684 M569_13897 M569_03725 M569_00378 M569_02269 M569_10791 M569_05153 M569_10553 M569_16160 M569_10969 M569_11313 M569_04905 M569_09913 M569_17381 M569_02658 M569_16329 M569_05926 M569_13058
M569_16930 M569_07790 M569_06148 M569_06878 M569_13456 M569_11061 M569_11575 M569_14446 M569_02450 M569_09757 M569_06338 M569_05685 M569_15512 M569_01177 M569_14576 M569_05233 M569_15485 M569_02264 M569_09412 M569_05711 M569_11592 M569_01467 M569_07294 M569_04223 M569_11116
M569_10048 M569_07043 M569_13611 M569_10203 M569_04456 M569_13099 M569_14385 M569_12306 M569_00490 M569_17613 M569_11806 M569_00041 M569_04106 M569_01048 M569_05328 M569_10608 M569_14019 M569_06073 M569_15327 M569_06296 M569_05022 M569_03644 M569_05617 M569_13387 M569_05489
M569_07396 M569_08904 M569_10113 M569_02174 M569_01548 M569_12291 M569_15582 M569_14777 M569_14345 M569_11448 M569_08931 M569_16103 M569_16512 M569_11664 M569_05644 M569_16428 M569_13225 M569_01624 M569_00945 M569_08595 M569_08593 M569_00153 M569_17152 M569_00942 M569_01051
M569_06038 M569_03350 M569_12932 M569_00179 M569_04796 M569_14670 M569_14064 M569_16709 M569_14679 M569_11534 M569_05155 M569_06004 M569_08832 M569_06014 M569_14239 M569_01929 M569_09804 M569_16511 M569_07126 M569_08192 M569_10263 M569_12292 M569_14348 M569_11844 M569_03170
M569_01044

Regulon: M569_15771 targets
